GMP biosynthesis via salvage pathway in Shewanella canadensis

Class: Purine metabolism. Proteins placed by automatic annotation (unreviewed entries).

Member: inosine kinase (EC 2.7.1.73). Genes: gsk (EKG38_06465, A0A431WV30)
  guanosine + ATP = GMP + ADP + H(+) [RHEA:27710]
  inosine + ATP = IMP + ADP + H(+) [RHEA:21140]
